# Mycolic acid biosynthesis - Schlesneria sphaerica
KEGG pathway sspe00074
Organism: Schlesneria sphaerica (Prokaryotes > Bacteria > Planctomycetota > Schlesneria)
Genes are placed on KEGG's reference pathway by orthology. The organism may not use every step.
Only part of this genome's gene assignments is listed here.
Class: Metabolism > Lipid metabolism

Reactions
- Apo-[acyl-carrier protein] => Acyl-carrier protein. CoA + Apo-[acyl-carrier protein] <=> Adenosine 3',5'-bisphosphate + Acyl-carrier protein (R01625, EC 2.7.8.7). Catalysed by holo-[acyl-carrier protein] synthase: acpS (ACGY09_11185).
